EMBL GEMs Kiloniella spongiae MEBiC09566: Pyrimidine catabolism
Organism: Kiloniella spongiae MEBiC09566
3 reactions and 3 genes.
The model file names no subsystems; reactions are grouped by the subsystem or pathway that their identifiers have in BiGG, VMH, KEGG or MetaCyc, so a group may be only a fragment of its pathway.

- 5,6-dihydrouracil + H2O -> H+ + N-Carbamoyl-beta-alanine in the cytosol. Dihydropyrimidinase (5,6-dihydrouracil) (EC 3.5.2.2), encoded by WP_047765323.1.
- 2 H+ + H2O + N-Carbamoyl-beta-alanine -> Beta-Alanine + CO2 + Ammonium in the cytosol. B-ureidopropionase (EC 3.5.1.6), encoded by WP_047765810.1.
- 5,6-dihydrouracil + Nicotinamide adenine dinucleotide phosphate <-> H+ + Nicotinamide adenine dinucleotide phosphate - reduced + Uracil in the cytosol. Dihydrouracil dehydrogenase (NADP) (EC 1.3.1.2), encoded by WP_047765806.1.

Genes: WP_047765323.1, WP_047765806.1, WP_047765810.1